Lysine biosynthesis - Leeuwenhoekiella palythoae
KEGG pathway lpal00300
Organism: Leeuwenhoekiella palythoae (Prokaryotes > Bacteria > Bacteroidota > Leeuwenhoekiella)
The steps and any description are KEGG's general ones. This genome's genes are matched to them by orthology.
Class: Metabolism > Amino acid metabolism

Lysine biosynthesis, DAP aminotransferase pathway, aspartate => lysine (module M00527, complete in this genome)
(1) L-Aspartate => 4-Phospho-L-aspartate. ATP + L-Aspartate <=> ADP + 4-Phospho-L-aspartate (R00480, EC 2.7.2.4). Catalysed by aspartate kinase: LDL79_06175, LDL79_06325; bifunctional aspartokinase / homoserine dehydrogenase 1: thrA (LDL79_09370), thrA (LDL79_14290).
(2) 4-Phospho-L-aspartate => L-Aspartate 4-semialdehyde. L-Aspartate 4-semialdehyde + Orthophosphate + NADP+ <=> 4-Phospho-L-aspartate + NADPH + H+ (R02291, EC 1.2.1.11). Catalysed by aspartate-semialdehyde dehydrogenase: LDL79_07335.
(3) L-Aspartate 4-semialdehyde => (2S,4S)-4-Hydroxy-2,3,4,5-tetrahydrodipicolinate. L-Aspartate 4-semialdehyde + Pyruvate <=> (2S,4S)-4-Hydroxy-2,3,4,5-tetrahydrodipicolinate + H2O (R10147, EC 4.3.3.7). Catalysed by 4-hydroxy-tetrahydrodipicolinate synthase: dapA (LDL79_17120).
(4) (2S,4S)-4-Hydroxy-2,3,4,5-tetrahydrodipicolinate => 2,3,4,5-Tetrahydrodipicolinate. 2,3,4,5-Tetrahydrodipicolinate + NAD+ + H2O <=> (2S,4S)-4-Hydroxy-2,3,4,5-tetrahydrodipicolinate + NADH + H+ (R04198, EC 1.17.1.8). Catalysed by 4-hydroxy-tetrahydrodipicolinate reductase: dapB (LDL79_16470), dapB (LDL79_16765). Alternatively: 2,3,4,5-Tetrahydrodipicolinate + NADP+ + H2O <=> (2S,4S)-4-Hydroxy-2,3,4,5-tetrahydrodipicolinate + NADPH + H+ (R04199, EC 1.17.1.8). Catalysed by 4-hydroxy-tetrahydrodipicolinate reductase: dapB.
(5) 2,3,4,5-Tetrahydrodipicolinate <=> LL-2,6-Diaminoheptanedioate. LL-2,6-Diaminoheptanedioate + 2-Oxoglutarate <=> 2,3,4,5-Tetrahydrodipicolinate + L-Glutamate + H2O (R07613, EC 2.6.1.83). Catalysed by LL-diaminopimelate aminotransferase: LDL79_04865.
(6) LL-2,6-Diaminoheptanedioate <=> meso-2,6-Diaminoheptanedioate (R02735, EC 5.1.1.7). Catalysed by diaminopimelate epimerase: dapF (LDL79_00035).
(7) meso-2,6-Diaminoheptanedioate => L-Lysine. meso-2,6-Diaminoheptanedioate <=> L-Lysine + CO2 (R00451, EC 4.1.1.20). Catalysed by diaminopimelate decarboxylase: lysA (LDL79_00840), LDL79_01095.

Lysine biosynthesis, succinyl-DAP pathway, aspartate => lysine (module M00016, partly present)
(1) L-Aspartate => 4-Phospho-L-aspartate. Reaction R00480 (LDL79_06175, LDL79_06325, thrA), as in step 1 of module M00527.
(2) 4-Phospho-L-aspartate => L-Aspartate 4-semialdehyde. Reaction R02291 (LDL79_07335), as in step 2 of module M00527.
(3) L-Aspartate 4-semialdehyde => (2S,4S)-4-Hydroxy-2,3,4,5-tetrahydrodipicolinate. Reaction R10147 (dapA), as in step 3 of module M00527.
(4) (2S,4S)-4-Hydroxy-2,3,4,5-tetrahydrodipicolinate => 2,3,4,5-Tetrahydrodipicolinate. Reaction R04198 (dapB), as in step 4 of module M00527. Alternatively: Reaction R04199 (dapB), as in step 4 of module M00527.
(5) 2,3,4,5-Tetrahydrodipicolinate => N-Succinyl-2-L-amino-6-oxoheptanedioate. Succinyl-CoA + 2,3,4,5-Tetrahydrodipicolinate + H2O <=> CoA + N-Succinyl-2-L-amino-6-oxoheptanedioate (R04365, EC 2.3.1.117). Catalysed by 2,3,4,5-tetrahydropyridine-2,6-dicarboxylate N-succinyltransferase: LDL79_14070.
(6) N-Succinyl-2-L-amino-6-oxoheptanedioate <=> N-Succinyl-LL-2,6-diaminoheptanedioate. N-Succinyl-LL-2,6-diaminoheptanedioate + 2-Oxoglutarate <=> N-Succinyl-2-L-amino-6-oxoheptanedioate + L-Glutamate (R04475, EC 2.6.1.17). Catalysed by acetylornithine/N-succinyldiaminopimelate aminotransferase: LDL79_14415, LDL79_14755.
(7) N-Succinyl-LL-2,6-diaminoheptanedioate => LL-2,6-Diaminoheptanedioate. Reaction R02734. No gene is listed for this step.
(8) LL-2,6-Diaminoheptanedioate <=> meso-2,6-Diaminoheptanedioate. Reaction R02735 (dapF), as in step 6 of module M00527.
(9) meso-2,6-Diaminoheptanedioate => L-Lysine. Reaction R00451 (lysA, LDL79_01095), as in step 7 of module M00527.

Further reactions
  meso-2,6-Diaminoheptanedioate => UDP-N-acetylmuramoyl-L-alanyl-gamma-D-glutamyl-meso-2,6-diaminopimelate. ATP + UDP-N-acetylmuramoyl-L-alanyl-D-glutamate + meso-2,6-Diaminoheptanedioate <=> ADP + Orthophosphate + UDP-N-acetylmuramoyl-L-alanyl-gamma-D-glutamyl-meso-2,6-diaminopimelate (R02788, EC 6.3.2.13). Catalysed by UDP-N-acetylmuramoyl-L-alanyl-D-glutamate--2,6-diaminopimelate ligase: LDL79_04720.
  UDP-N-acetylmuramoyl-L-alanyl-gamma-D-glutamyl-meso-2,6-diaminopimelate => UDP-N-acetylmuramoyl-L-alanyl-D-glutamyl-6-carboxy-L-lysyl-D-alanyl-D-alanine. ATP + UDP-N-acetylmuramoyl-L-alanyl-gamma-D-glutamyl-meso-2,6-diaminopimelate + D-Alanyl-D-alanine <=> ADP + Orthophosphate + UDP-N-acetylmuramoyl-L-alanyl-D-glutamyl-6-carboxy-L-lysyl-D-alanyl-D-alanine (R04617, EC 6.3.2.10). Catalysed by UDP-N-acetylmuramoyl-tripeptide--D-alanyl-D-alanine ligase: murF (LDL79_11090).
  L-Homoserine <=> L-Aspartate 4-semialdehyde. L-Homoserine + NAD+ <=> L-Aspartate 4-semialdehyde + NADH + H+ (R01773, EC 1.1.1.3). Catalysed by bifunctional aspartokinase / homoserine dehydrogenase 1: thrA.
  L-Homoserine <=> L-Aspartate 4-semialdehyde. L-Homoserine + NADP+ <=> L-Aspartate 4-semialdehyde + NADPH + H+ (R01775, EC 1.1.1.3). Catalysed by bifunctional aspartokinase / homoserine dehydrogenase 1: thrA.

Compounds on the reference map, across all species
Acetyl-CoA; 2-Oxoglutarate; L-Lysine; L-Aspartate; L-Homoserine; 2-Oxoadipate; L-Aspartate 4-semialdehyde; N6-(L-1,3-Dicarboxypropyl)-L-lysine; LL-2,6-Diaminoheptanedioate; meso-2,6-Diaminoheptanedioate; L-2-Aminoadipate; (R)-2-Hydroxybutane-1,2,4-tricarboxylate; 4-Phospho-L-aspartate; L-2-Amino-6-oxoheptanedioate; 2,3,4,5-Tetrahydrodipicolinate; (Z)-But-1-ene-1,2,4-tricarboxylate; L-2-Aminoadipate 6-semialdehyde; N6-Acetyl-LL-2,6-diaminoheptanedioate; N-Succinyl-LL-2,6-diaminoheptanedioate; N-Succinyl-2-L-amino-6-oxoheptanedioate; UDP-N-acetylmuramoyl-L-alanyl-gamma-D-glutamyl-meso-2,6-diaminopimelate; UDP-N-acetylmuramoyl-L-alanyl-D-glutamyl-6-carboxy-L-lysyl-D-alanyl-D-alanine; alpha-Aminoadipoyl-S-acyl enzyme; N-Acetyl-L-2-amino-6-oxopimelate; L-2-Aminoadipate adenylate; Homoisocitrate; L-Pyrrolysine; LysW-gamma-L-alpha-aminoadipate; LysW-gamma-L-alpha-aminoadipyl 6-phosphate; LysW-gamma-L-alpha-aminoadipate 6-semialdehyde; LysW-gamma-L-lysine; (2S,4S)-4-Hydroxy-2,3,4,5-tetrahydrodipicolinate; (2R,3R)-3-Methylornithine; (2R,3R)-3-Methylornithinyl-N6-lysine; (2R,3R)-3-Methylglutamyl-5-semialdehyde-N6-lysine

Modules complete in this genome
  Lysine biosynthesis, DAP aminotransferase pathway, aspartate => lysine (M00527)

Related pathways
  Glycolysis / Gluconeogenesis; Citrate cycle (TCA cycle); Alanine, aspartate and glutamate metabolism; Glycine, serine and threonine metabolism; Lysine degradation; Peptidoglycan biosynthesis; Pyruvate metabolism
